Menaquinone biosynthesis in Sulfitobacter sediminilitoris

Class: Quinol/quinone metabolism. Proteins placed by automatic annotation (unreviewed entries).

Sub-pathway: menaquinol from 1,4-dihydroxy-2-naphthoate
Step 2 of 2: demethylmenaquinone methyltransferase (EC 2.1.1.163); 2-methoxy-6-polyprenyl-1,4-benzoquinol methylase (EC 2.1.1.201). Genes: ubiE (GV827_03380, A0A6P0CAA0)
  a 2-demethylmenaquinol + S-adenosyl-L-methionine = a menaquinol + S-adenosyl-L-homocysteine + H(+) [RHEA:42640]
  a 2-methoxy-6-(all-trans-polyprenyl)benzene-1,4-diol + S-adenosyl-L-methionine = a 5-methoxy-2-methyl-3-(all-trans-polyprenyl)benzene-1,4-diol + S-adenosyl-L-homocysteine + H(+) [RHEA:28286]
